Cobalamine/B12 biosynthesis in Tannerella forsythia 92A2

Genome GCF_000238215.1 (Bacteroidota); 18 of 24 orthologous groups present.

- CobF, Precorrin-2 methylase (COG2243; EC 2.1.1.130): BFO_RS06055 (WP_052299247.1, 248 aa)
  precorrin-2 + S-adenosyl-L-methionine = precorrin-3A + S-adenosyl-L-homocysteine + H(+)
- CobJ, Precorrin-3B methylase (COG1010; EC 2.1.1.131): BFO_RS11445 (WP_014225903.1, 472 aa)
  precorrin-3B + S-adenosyl-L-methionine = precorrin-4 + S-adenosyl-L-homocysteine + 3 H(+)
- CobM, Precorrin-4 methylase (COG2875; EC 2.1.1.133;EC 2.1.1.271): BFO_RS11455 (WP_014225905.1, 606 aa)
  precorrin-4 + S-adenosyl-L-methionine = precorrin-5 + S-adenosyl-L-homocysteine; Co-precorrin-4 + S-adenosyl-L-methionine = Co-precorrin-5A + S-adenosyl-L-homocysteine + H(+)
- CobK, Precorrin-6x reductase (COG2099; EC 1.3.1.54): BFO_RS11460 (WP_014225906.1, 602 aa)
  precorrin-6B + NADP(+) = precorrin-6A + NADPH + 2 H(+)
- CobL, Precorrin-6B methylase 1 (COG2241; EC 2.1.1.132): BFO_RS11450 (WP_014225904.1, 393 aa)
  precorrin-6B + 2 S-adenosyl-L-methionine = precorrin-8X + 2 S-adenosyl-L-homocysteine + CO2 + 3 H(+)
- CobL, Precorrin-6B methylase 2 (COG2242; EC 2.1.1.132): BFO_RS11450 (WP_014225904.1, 393 aa)
  precorrin-6B + 2 S-adenosyl-L-methionine = precorrin-8X + 2 S-adenosyl-L-homocysteine + CO2 + 3 H(+)
- CobH, Precorrin-8X methylmutase CbiC/CobH (COG2082; EC 5.4.99.61): BFO_RS11445 (WP_014225903.1, 472 aa)
  precorrin-8X + 3 H(+) = hydrogenobyrinate
- CobB, Cobyrinic acid a,c-diamide synthase (COG1797; EC 6.3.5.9;EC6.3.5.11): BFO_RS00140 (WP_014223515.1, 440 aa)
  hydrogenobyrinate + 2 L-glutamine + 2 ATP + 2 H2O = hydrogenobyrinate a,c-diamide + 2 L-glutamate + 2 ADP + 2 phosphate + 2 H(+); cob(II)yrinate + 2 L-glutamine + 2 ATP + 2 H2O = cob(II)yrinate a,c diamide + 2 L-glutamate + 2 ADP + 2 phosphate + 2 H(+)
- CobN, Cobalamin biosynthesis protein CobN, Mg-chelatase (COG1429; EC 6.6.1.2): BFO_RS09065 (WP_014225391.1, 1461 aa)
  hydrogenobyrinate a,c-diamide + Co(2+) + ATP + H2O = cob(II)yrinate a,c diamide + ADP + phosphate + 5 H(+)
- PduO, Cob(II)alamin adenosyltransferase (COG2096; EC 2.5.1.17): BFO_RS05715 (WP_014224688.1, 187 aa), BFO_RS11440 (WP_014225902.1, 191 aa)
  (1) 2 cob(II)alamin + reduced [electron-transfer flavoprotein] + 2 ATP = 2 adenosylcob(III)alamin + 2 triphosphate + oxidized [electron-transfer flavoprotein] + 3 H(+). (2) 2 cob(II)yrinate a,c diamide + reduced [electron-transfer flavoprotein] + 2 ATP = 2 adenosylcob(III)yrinate a,c-diamide + 2 triphosphate + oxidized [electron-transfer flavoprotein] + 3 H(+)
- CobQ, Cobyric acid synthase (COG1492; EC 6.3.5.10): BFO_RS08025 (WP_014225179.1, 498 aa)
  adenosylcob(III)yrinate a,c-diamide + 4 L-glutamine + 4 ATP + 4 H2O = adenosylcob(III)yrate + 4 L-glutamate + 4 ADP + 4 phosphate + 4 H(+)
- CbiB, Cobalamin biosynthesis protein CobD/CbiB (COG1270; EC 6.3.1.10): BFO_RS08030 (WP_014225180.1, 314 aa)
  (1) (R)-1-aminopropan-2-yl phosphate + adenosylcob(III)yrate + ATP = adenosylcob(III)inamide phosphate + ADP + phosphate + H(+). (2) (R)-1-aminopropan-2-ol + adenosylcob(III)yrate + ATP = adenosylcob(III)inamide + ADP + phosphate + H(+)
- CobU, Adenosyl cobinamide kinase/adenosyl cobinamide phosphate guanylyltransferase (COG2087; EC 2.7.7.62;EC 2.7.1.156): BFO_RS02150 (WP_014223935.1, 169 aa)
  adenosylcob(III)inamide phosphate + GTP + H(+) = adenosylcob(III)inamide-GDP + diphosphate; (1) adenosylcob(III)inamide + GTP = adenosylcob(III)inamide phosphate + GDP + H(+). (2) adenosylcob(III)inamide + ATP = adenosylcob(III)inamide phosphate + ADP + H(+)
- CobS, Cobalamin synthase CobS (adenosylcobinamide-GDP ribazoletransferase) (COG0368; EC 2.7.8.26): BFO_RS03955 (WP_014224327.1, 263 aa)
  (1) alpha-ribazole + adenosylcob(III)inamide-GDP = adenosylcob(III)alamin + GMP + H(+). (2) alpha-ribazole 5'-phosphate + adenosylcob(III)inamide-GDP = adenosylcob(III)alamin 5'-phosphate + GMP + H(+)
- CbiK, Cobalamin biosynthesis protein CbiK, Co2+ chelatase (COG4822; EC 4.99.1.3): BFO_RS09640 (WP_157755352.1, 310 aa)
  (1) Co-sirohydrochlorin + 2 H(+) = sirohydrochlorin + Co(2+). (2) Co-precorrin-2 + 3 H(+) = precorrin-2 + Co(2+)
- CbiG, Cobalt-precorrin 5A hydrolase (COG2073; EC 3.7.1.12): BFO_RS11455 (WP_014225905.1, 606 aa)
  Co-precorrin-5A + H2O = Co-precorrin-5B + acetaldehyde + H(+)
- CbiD, Cobalt-precorrin-5B methyltransferase (COG1903; EC 2.1.1.195): BFO_RS11460 (WP_014225906.1, 602 aa)
  Co-precorrin-5B + S-adenosyl-L-methionine = Co-precorrin-6A + S-adenosyl-L-homocysteine
- CobT, NaMN:DMB phosphoribosyltransferase (COG2038; EC 2.4.2.21): BFO_RS03960 (WP_014224328.1, 346 aa)
  5,6-dimethylbenzimidazole + nicotinate beta-D-ribonucleotide = alpha-ribazole 5'-phosphate + nicotinate + H(+)
Not found in this genome: CysG (COG0007), CobT2 (COG4547), BtuR (COG2109), CobY (COG2266), SirB (COG2138), CbiZ (COG1865)
